methylerythritol phosphate pathway II in Globisporangium ultimum
Subsystem of 16bestgem Pythium ultimum, a genome-scale metabolic model of Globisporangium ultimum. It holds 3 reactions and 6 genes.

1. 1-Deoxy-D-xylulose-5-phosphate pyruvate-lyase (carboxylating) (DXS-RXN)
   H+ + pyruvate + D-glyceraldehyde 3-phosphate -> 1-deoxy-D-xylulose 5-phosphate + CO2  (cytosol)
   Genes: PYU1_T006364

2. Isopentenyl-diphosphate delta3-delta2-isomerase (IPPISOM-RXN)
   3-methylbut-3-en-1-yl diphosphate <-> prenyl diphosphate  (cytosol)
   Genes: (PYU1_T000443) or (PYU1_T013235)

3. (E)-4-hydroxy-3-methylbut-2-en-1-yl-diphosphate:oxidized ferredoxin oxidoreductase (RXN0-882)
   2-C-methyl-D-erythritol-2,4-cyclodiphosphate + 2 a reduced ferredoxin [iron-sulfur] cluster + H+ -> (E)-4-hydroxy-3-methylbut-2-en-1-yl diphosphate + 2 an oxidized ferredoxin [iron-sulfur] cluster + H2O  (cytosol)
   Genes: PYU1_T008596 and PYU1_T008598 and PYU1_T008597